# Corynebacterium glutamicum ATCC 13869

Carbohydrate-active enzymes of this genome, by CAZy family (locus or protein name [GenBank protein]).
Taxonomy ID: 1718
Lineage: cellular organisms; Bacteria; Bacillati; Actinomycetota; Actinomycetes; Mycobacteriales; Corynebacteriaceae; Corynebacterium
Glycoside Hydrolases (GH) in 22 proteins; GlycosylTransferases (GT) in 39 proteins; Carbohydrate Esterases (CE) in 5 proteins; Carbohydrate-Binding Modules (CBM) in 3 proteins

GH1
  BBD29_13895 (fragment) [ANU34751.1]
GH3
  BBD29_01835 [ANU32606.1]
  BBD29_13940 [ANU34759.1]
GH13
  BBD29_10080 [ANU34087.1]
  BBD29_10970 [ANU34248.1]
  BBD29_06550 [ANU33441.1]
  BBD29_04905 [ANU33150.1]
GH15
  BBD29_10790 [ANU35110.1]
GH16
  BBD29_12765 [ANU34544.1]
GH32
  BBD29_05985 [ANU33341.1]
  BBD29_12920 [ANU34571.1]
GH33
  BBD29_12965 [ANU34577.1]
GH39
  BBD29_00210 [ANU32322.1]
GH76
  BBD29_13515 [ANU34678.1]
GH77
  BBD29_10945 [ANU34243.1]
GHnc
  BBD29_05000 [ANU33163.1]
  BBD29_04555 [ANU33084.1]
  BBD29_05310 [ANU33223.1]
  BBD29_04635 [ANU33099.1]
GT2
  BBD29_04110 [ANU33008.1]
  BBD29_11750 (fragment) [ANU34390.1]
  BBD29_07970 [ANU33692.1]
  BBD29_01885 [ANU32616.1]
  BBD29_01205 [ANU32494.1]
  BBD29_01875 [ANU32614.1]
  BBD29_14085 [ANU34788.1]
  BBD29_03595 [ANU32909.1]
GT4
  BBD29_02210 [ANU32665.1]
  BBD29_00195 [ANU32319.1]
  BBD29_05990 [ANU33342.1]
  BBD29_13980 [ANU34767.1]
  BBD29_02430 [ANU32704.1]
  BBD29_00165 [ANU32314.1]
  BBD29_02760 [ANU32762.1]
  BBD29_02100 [ANU32649.1]
  BBD29_00205 (fragment) [ANU32321.1]
  BBD29_02095 [ANU32648.1]
  BBD29_00190 [ANU32318.1]
  BBD29_08885 [ANU33866.1]
  BBD29_02165 [ANU35033.1]
  BBD29_10390 [ANU34147.1]
GT20
  BBD29_12840 [ANU34557.1]
GT28
  MurG [CAB66324.1]
  BBD29_10250 [ANU34121.1]
GT35
  BBD29_07070 [ANU33526.1]
GT39
  BBD29_04910 [ANU33151.1]
GT51
  BBD29_14785 [ANU34904.1]
  BBD29_01640 [ANU32568.1]
GT53
  BBD29_01150 [ANU35021.1]
GT81
  BBD29_05965 [ANU33337.1]
GT85
  BBD29_01155 [ANU32484.1]
GT87
  BBD29_10340 [ANU34138.1]
  BBD29_10345 [ANU34139.1]
GT87+GT87
  BBD29_10360 [ANU34142.1]
GT89
  BBD29_14070 [ANU34785.1]
GT119
  BBD29_10255 [ANU34122.1]
  BBD29_00345 [ANU32341.1]
GTnc
  BBD29_02665 [ANU32745.1]
CE1
  BBD29_14055 [ANU34782.1]
  BBD29_14065 [ANU34784.1]
CE9
  BBD29_12930 [ANU34573.1]
CE14
  BBD29_05905 [ANU33326.1]
  BBD29_05370 [ANU35068.1]
CBM48+GH13
  BBD29_10015 [ANU34074.1]
  BBD29_06545 [ANU33440.1]
  BBD29_10110 [ANU34093.1]